Organism: Quercus lobata
Source: MapMan bin assignment (PLAZA 5.0)

Genes assigned to this bin (1):
- QL07p040571

MapMan bin: Phytohormone action > ethylene > perception and signal transduction > signal transducer EIN2 kinase (CTR1)
Identifier: 11.5.2.5
Parent bin: Phytohormone action > ethylene > perception and signal transduction
